Pathway: Longevity regulating pathway - worm - Necator americanus (New World hookworm)
KEGG pathway nai04212
Organism: Necator americanus (New World hookworm) (Eukaryotes > Animals > other Ecdysozoa > Nematodes)
Projected from a reference pathway through KEGG orthologs, so not all of it need apply to this organism.
Class: Organismal Systems > Aging

Interactions and regulation (reference wiring, genes placed by orthology):
NECAME_10255 [JNK] activates NECAME_10046 [FOXO3] by phosphorylation.
NECAME_10046 [FOXO3] induces expression of NECAME_04374 [SOD2], NECAME_15400 [katE] and NECAME_00749 [GST] group (NECAME_00749 [GST], NECAME_05995 [GST], NECAME_08857 [GST], NECAME_08858 [GST]).
Phosphatidylinositol-3,4,5-trisphosphate activates NECAME_06436 [AKT].
NECAME_06436 [AKT] inhibits NECAME_10046 [FOXO3] by phosphorylation.
NECAME_00159 [MAP2K6] activates NECAME_09782 [P38] by phosphorylation.
The complex of NECAME_09771 [YWHAB_Q_Z] + NECAME_00442 [RNASEK] activates NECAME_12492 [TCERG1].
NECAME_12492 [TCERG1] activates NECAME_10046 [FOXO3].
NECAME_15984 [NVD] activates Delta4-Dafachronic acid/Delta7-Dafachronic acid.
Delta4-Dafachronic acid/Delta7-Dafachronic acid activates NECAME_01552 [NR1IN].
NECAME_01552 [NR1IN] induces expression of NECAME_00011 [FAR].
NECAME_10996 [KRIT1] activates NECAME_10046 [FOXO3].
NECAME_12299 [SCD]/NECAME_14838 [SCD] activates (9Z)-Octadecenoic acid.
Olaparib (JAN/USAN/INN) inhibits NECAME_11660 [PARP1]/NECAME_11975 [PARP1].
NECAME_11660 [PARP1]/NECAME_11975 [PARP1] inhibits NAD+.
NAD+ activates NECAME_02337 [SIRT1].
Veliparib (JAN/USAN/INN) inhibits NECAME_11660 [PARP1]/NECAME_11975 [PARP1].
NECAME_08272 [VHL] inhibits NECAME_07367 [HIF1A].
Superoxide indirectly activates NECAME_10046 [FOXO3].
The complex of NECAME_01923 [ATF4] + NECAME_06817 [UBL5] induces expression of NECAME_12361 [dnaK], NECAME_04064 [groEL] and NECAME_10148 [clpP].

Genes:
NECAME_10255: kinase domain protein [K04440; EC 2.7.11.24]
NECAME_10663: hypothetical protein [K16172]
NECAME_08246: hypothetical protein [K01110; EC 3.1.3.16, 3.1.3.48, 3.1.3.67]
NECAME_06436: kinase domain protein [K04456; EC 2.7.11.1]
NECAME_10046: hypothetical protein [K09408]
NECAME_02337: transcriptional regulator, Sir2 family [K11411; EC 2.3.1.286]
NECAME_04374: superoxide dismutase [Mn] [K04564; EC 1.15.1.1]
NECAME_15400: hypothetical protein [K03781; EC 1.11.1.6]
NECAME_00749: glutathione S-transferase protein [K00799; EC 2.5.1.18]
NECAME_05995: glutathione S-transferase protein [K00799; EC 2.5.1.18]
NECAME_08857: glutathione S-transferase protein [K00799; EC 2.5.1.18]
NECAME_08858: glutathione S-transferase protein [K00799; EC 2.5.1.18]
NECAME_00785: HSF-type DNA-binding domain protein [K09414]
NECAME_00159: kinase domain protein [K04433; EC 2.7.12.2]
NECAME_09782: kinase domain protein [K04441; EC 2.7.11.24]
NECAME_08369: glutamate-cysteine ligase, catalytic subunit [K11204; EC 6.3.2.2]
NECAME_09870: kinase domain protein [K04688; EC 2.7.11.1]
NECAME_05912: kinase domain protein [K08269; EC 2.7.11.1]
NECAME_13711: gamma-aminobutyric acid receptor-associated protein [K08341]
NECAME_09771: 14-3-3 protein [K16197]
NECAME_00442: hypothetical protein [K19770; EC 3.1.-.-]
NECAME_12492: FF domain protein [K12824]
NECAME_10996: ankyrin repeat protein [K17705]
NECAME_15984: rieske [2Fe-2S] domain protein [K14938; EC 1.14.19.21]
NECAME_01552: zinc finger, C4 type [K14035]
NECAME_00011: hypothetical protein [K13356; EC 1.2.1.84]
NECAME_12299: stearoyl-CoA 9-desaturase [K00507; EC 1.14.19.1]
NECAME_14838: stearoyl-CoA 9-desaturase [K00507; EC 1.14.19.1]
NECAME_08272: hypothetical protein [K03871]
NECAME_07367: PAS domain S-box protein [K08268]
NECAME_11660: Poly(ADP-ribose) polymerase catalytic domain protein [K24070; EC 2.4.2.30]
NECAME_11975: Poly(ADP-ribose) polymerase catalytic domain protein [K24070; EC 2.4.2.30]
NECAME_10148: endopeptidase Clp [K01358; EC 3.4.21.92]
NECAME_06817: putative Ubiquitin-like protein 5 [K13113]
NECAME_01923: basic region leucine zipper [K04374]
NECAME_12361: chaperone protein DnaK [K04043]
NECAME_04064: chaperonin GroL [K04077; EC 5.6.1.7]
